ABC transporters - Geobacter sulfurreducens PCA
KEGG pathway gsu02010
Organism: Geobacter sulfurreducens PCA (Prokaryotes > Bacteria > Thermodesulfobacteriota > Geobacter)
Derived from the reference map by orthology, which does not show that the pathway is active here.
Class: Environmental Information Processing > Membrane transport

[Interactions and regulation (reference wiring, genes placed by orthology)]
* Sulfate/Thiosulfate is linked to the complex of cysA + cysW + cysU (relation type not given).
* Orthophosphate is linked to the complex of pstB + pstA + pstC + pstS (relation type not given).
* Tungstate is linked to the complex of tupC + tupB + tupA (relation type not given).
* Lipopolysaccharide is linked to the complex of xapH + xapG (relation type not given).
* Lipo-oligosaccharide is linked to GSU3455 [nodJ] (relation type not given).
* Molybdate is linked to the complex of modC + modB + modA (relation type not given).
* Lipoprotein is linked to the complex of lolD + lolE (relation type not given).
* Lipopolysaccharide is linked to the complex of lptB + lptG + lptF (relation type not given).
* L-Valine/L-Leucine/L-Isoleucine is linked to the complex of livF/GSU3391 [livF]/GSU2009 [livF] + livG/GSU3392 [livG]/GSU2008 [livG] + livM/GSU3393 [livM]/GSU2007 [livM] + livH/GSU3394 [livH]/GSU2006 [livH] + livK-1 group (livK-1, livK-2, GSU3401 [livK], GSU2005 [livK], GSU2389 [livK]) (relation type not given).
* Phospholipid is linked to the complex of GSU1227 [mlaF]/GSU0816 [mlaF]/GSU0925 [mlaF] + GSU0817 [mlaE]/GSU0924 [mlaE]/GSU1900 [mlaE] + GSU0813 [mlaC] + GSU0815 [mlaD]/GSU1899 [mlaD]/GSU0926 [mlaD] (relation type not given).
* Zinc cation is linked to the complex of GSU2985 [znuC] + GSU2984 [znuB] + acdA (relation type not given).
* Cobalt ion is linked to the complex of nikQ/cbiQ + nikMN/cbiMN + cbiO/nikO (relation type not given).
* Nickel is linked to the complex of nikQ/cbiQ + nikMN/cbiMN + cbiO/nikO (relation type not given).

[Genes]
* cysP (GSU1346): sulfate ABC transporter, periplasmic sulfate-binding protein [K23163]
* cysU (GSU1347): sulfate ABC transporter, membrane protein CysU [K02046]
* cysW (GSU1348): sulfate ABC transporter, membrane protein CysW [K02047]
* cysA (GSU1349): sulfate ABC transporter, ATP-binding protein [K02045; EC 7.3.2.3]
* tupA (GSU2700): tungstate ABC transporter, periplasmic tungstate-binding protein [K05772]
* tupB (GSU2701): tungstate ABC transporter, membrane protein [K05773]
* tupC (GSU2702): tungstate ABC transporter, ATP-binding protein [K06857; EC 7.3.2.6]
* modA (GSU2962): molybdate ABC transporter, periplasmic molybdate-binding protein [K02020]
* modB (GSU2961): molybdate ABC transporter, membrane protein [K02018]
* modC (GSU2960): molybdate ABC transporter, ATP-binding protein [K02017; EC 7.3.2.5]
* GSU0813: organic solvent tolerance ABC transporter, periplasmic substrate-binding protein [K07323]
* GSU0815: ABC transporter, periplasmic substrate-binding protein, MCE family [K02067]
* GSU1899: ABC transporter, periplasmic substrate-binding protein, MCE domain-containing [K02067]
* GSU0926: ABC transporter, periplasmic substrate-binding protein, MCE domain-containing [K02067]
* GSU0817: ABC transporter, membrane protein of unknown function DUF140 [K02066]
* GSU0924: transporter membrane protein of unknown function DUF140 [K02066]
* GSU1900: ABC transporter, membrane protein of unknown function DUF140 [K02066]
* GSU1227: ABC transporter, ATP-binding protein [K02065]
* GSU0816: organic solvent tolerance ABC transporter, ATP-binding protein [K02065]
* GSU0925: ABC transporter, ATP-binding protein [K02065]
* pstS (GSU1099): phosphate ABC transporter, periplasmic phosphate-binding protein [K02040]
* pstC (GSU1098): phosphate ABC transporter, membrane protein PstC [K02037]
* pstA (GSU1097): phosphate ABC transporter, membrane protein PstA [K02038]
* pstB (GSU1096): phosphate ABC transporter, ATP-binding protein [K02036; EC 7.3.2.1]
* livK-1 (GSU1734): branched-chain amino acid ABC transporter, periplasmic amino acid-binding protein, putative [K01999]
* GSU3401: branched-chain amino acid ABC transporter, periplasmic amino acid-binding lipoprotein, putative [K01999]
* livK-2 (GSU1735): branched-chain amino acid ABC transporter, periplasmic amino acid-binding protein, putative [K01999]
* GSU2005: branched-chain amino acid ABC transporter, periplasmic amino acid-binding protein, putative [K01999]
* GSU2389: ABC transporter, periplasmic substrate-binding lipoprotein, putative [K01999]
* livH (GSU1733): branched-chain amino acid ABC transporter, membrane protein [K01997]
* GSU3394: branched-chain amino acid ABC transporter, membrane protein [K01997]
* GSU2006: branched-chain amino acid ABC transporter, membrane protein [K01997]
* GSU3393: branched-chain amino acid ABC transporter, membrane protein [K01998]
* GSU2007: branched-chain amino acid ABC transporter, membrane protein [K01998]
* livM (GSU1732): branched-chain amino acid ABC transporter, membrane protein [K01998]
* GSU3392: branched-chain amino acid ABC transporter, ATP-binding protein [K01995]
* livG (GSU1731): branched-chain amino acid ABC transporter, ATP-binding protein [K01995]
* GSU2008: branched-chain amino acid ABC transporter, ATP-binding protein [K01995]
* GSU3391: branched-chain amino acid ABC transporter, ATP-binding protein [K01996]
* livF (GSU1730): branched-chain amino acid ABC transporter, ATP-binding protein [K01996]
* GSU2009: branched-chain amino acid ABC transporter, ATP-binding protein [K01996]
* acdA (GSU2986): periplasmic divalent manganese/zinc-binding lipoprotein [K09815]
* GSU2984: divalent manganese/zinc ABC transporter, membrane protein [K09816]
* GSU2985: divalent manganese/zinc ABC transporter, ATP-binding protein [K09817; EC 7.2.2.20]
* nikMN (GSU1279): nickel ABC transporter, membrane protein NikMN [K02007]
* cbiMN (GSU3004): cobalt ABC transporter, membrane protein CbiMN [K02007]
* nikQ (GSU1280): nickel ABC transporter, membrane protein NikQ [K02008]
* cbiQ (GSU3002): cobalt ABC transporter, membrane protein CbiQ [K02008]
* cbiO (GSU3001): cobalt ABC transporter, ATP-binding protein [K02006]
* nikO (GSU1281): nickel ABC transporter, ATP-binding protein [K02006]
* xapG (GSU1504): ABC transporter, membrane protein, ABC-2 family [K09690]
* xapH (GSU1505): ABC transporter, ATP-binding protein [K09691; EC 7.5.2.14]
* GSU3455: ABC transporter, membrane protein, ABC-2 family [K09694]
* lolE (GSU2270): lipoprotein release ABC transporter, membrane protein [K09808]
* lolD (GSU2269): lipoprotein release ABC transporter, ATP-binding protein [K09810; EC 7.6.2.-]
* lptF (GSU1922): lipopolysaccharide ABC transporter, membrane protein LptF [K07091]
* lptG (GSU1923): lipopolysaccharide ABC transporter, membrane protein LptG [K11720]
* lptB (GSU1888): lipopolysaccharide ABC transporter, ATP-binding protein [K06861; EC 7.5.2.5]
* ftsX (GSU1774): cell division ABC transporter, membrane protein FtsX, putative [K09811]
* ftsE (GSU1775): cell division ATP-binding protein FtsE [K09812]
* msbA (GSU2260): phospholipid/lipopolysaccharide-flipping ABC transporter MsbA [K11085; EC 7.5.2.6]
* GSU0093: ABC transporter, ATP-binding/membrane protein [K18889]
* GSU0101: ABC transporter, ATP-binding/membrane protein [K18890]
* GSU0277: ABC transporter, ATP-binding/membrane protein [K12541]
* cydC (GSU1216): thiol reductant ABC exporter, ATP-binding protein CydC [K16012]
* cydD (GSU1215): thiol reductant ABC exporter, ATP-binding protein CydD [K16013]
